A KEGG organism pathway
Organism: Momordica charantia (bitter melon) (Eukaryotes > Plants > Eudicots > Cucumber family)
Derived from the reference map by orthology, which does not show that the pathway is active here.

Genes
* SCY1 (111007412): preprotein translocase subunit SCY1, chloroplastic isoform X1 [K10956]
* 111011251: protein transport protein Sec61 subunit alpha-like [K10956]
* 111012838: protein transport protein Sec61 subunit alpha-like [K10956]
* 111011042: protein transport protein Sec61 subunit beta [K09481]
* 111014017: protein transport protein Sec61 subunit beta-like [K09481]
* 111015719: protein transport protein Sec61 subunit beta-like [K09481]
* 111006851: protein transport protein Sec61 subunit gamma-like [K07342]
* 111023402: protein transport protein Sec61 subunit gamma [K07342]
* 111021636: uncharacterized protein LOC111021636 [K12275]
* 111011490: dnaJ protein ERDJ2A-like [K09540]
* 111020718: dolichyl-diphosphooligosaccharide--protein glycosyltransferase subunit 1A [K12666]
* 111024130: dolichyl-diphosphooligosaccharide--protein glycosyltransferase subunit 1B [K12666]
* HAP6 (111022219): dolichyl-diphosphooligosaccharide--protein glycosyltransferase subunit 2 [K12667]
* DAD2 (111014909): dolichyl-diphosphooligosaccharide--protein glycosyltransferase subunit DAD1 [K12668]
* DGL1 (111017226): dolichyl-diphosphooligosaccharide--protein glycosyltransferase 48 kDa subunit isoform X1 [K12670]
* STT3B (111008722): dolichyl-diphosphooligosaccharide--protein glycosyltransferase subunit STT3B [K07151; EC 2.4.99.18]
* STT3A (111014570): dolichyl-diphosphooligosaccharide--protein glycosyltransferase subunit STT3A [K07151; EC 2.4.99.18]
* 111025784: dolichyl-diphosphooligosaccharide--protein glycosyltransferase subunit STT3A-like [K07151; EC 2.4.99.18]
* 111012290: probable dolichyl-diphosphooligosaccharide--protein glycosyltransferase subunit 3B [K19478]
* 111007364: oligosaccharyltransferase complex subunit OSTC [K26501]
* 111016605: transmembrane protein 258 [K26502]
* 111012021: protein KRTCAP2 homolog [K28202]
* GCS1 (111019700): mannosyl-oligosaccharide glucosidase GCS1-like [K01228; EC 3.2.1.106]
* 111018655: heat shock 70 kDa protein 17 [K09486]
* 111015251: luminal-binding protein 5 [K09490; EC 5.6.1.10]
* ATERDJ3B (111018647): dnaJ protein ERDJ3B [K09517]
* P58IPK (111013621): dnaJ protein P58IPK homolog [K09523]

The pathway described above: Protein processing in endoplasmic reticulum - Momordica charantia (bitter melon)
KEGG pathway mcha04141
Class: Genetic Information Processing > Folding, sorting and degradation
